EMBL GEMs Taylorella asinigenitalis MCE3: Purine metabolism
Organism: Taylorella asinigenitalis MCE3
3 reactions.
The model file names no subsystems; reactions are grouped by the subsystem or pathway that their identifiers have in BiGG, VMH, KEGG or MetaCyc, so a group may be only a fragment of its pathway.

1. Allantoin transport in via proton symport (ALLTNt2r)
   Allantoin [extracellular space] + H+ [extracellular space] <=> Allantoin [cytosol] + H+ [cytosol]

2. Deoxyadenosine kinase (DADNK), EC 2.7.1.76
   ATP + Deoxyadenosine => ADP + DAMP + H+  (cytosol)

3. Deoxyguanosine kinase (DGNSK), EC 2.7.1.113, 2.7.1.145, 2.7.1.74
   ATP + Deoxyguanosine => ADP + DGMP + H+  (cytosol)